A KEGG organism pathway
Organism: Nitrosococcus halophilus (Prokaryotes > Bacteria > other Gammaproteobacteria > Nitrosococcus)
Genes are placed on KEGG's reference pathway by orthology. The organism may not use every step.

## Reactions
Palmitoyl-CoA => Hexadecanoic acid. Palmitoyl-CoA + H2O <=> CoA + Hexadecanoic acid (R01274, EC 3.1.2.2, 3.1.2.-). Catalysed by acyl-CoA thioesterase I: Nhal_2580, Nhal_3188; acyl-CoA thioesterase: Nhal_2477.
Stearoyl-CoA => Oleoyl-CoA. Stearoyl-CoA + 2 Ferrocytochrome b5 + Oxygen + 2 H+ <=> Oleoyl-CoA + 2 Ferricytochrome b5 + 2 H2O (R02222, EC 1.14.19.1). Catalysed by stearoyl-CoA desaturase (Delta-9 desaturase): Nhal_0144, Nhal_0308, Nhal_0560.
Palmitoyl-CoA => Palmitoleoyl-CoA. Palmitoyl-CoA + 2 Ferrocytochrome b5 + Oxygen + 2 H+ <=> Palmitoleoyl-CoA + 2 Ferricytochrome b5 + 2 H2O (R12173, EC 1.14.19.1). Catalysed by stearoyl-CoA desaturase (Delta-9 desaturase): Nhal_0144, Nhal_0308, Nhal_0560.

The pathway described above: Biosynthesis of unsaturated fatty acids - Nitrosococcus halophilus
KEGG pathway nhl01040
Class: Metabolism > Lipid metabolism
